gpr142
Organism: Danio rerio

Ligands in cell-cell communication lists:
insl5a: listed by ConnectomeDB2025; inferred from the human pair; PMID 15525639